Protein biosynthesis > ribosome biogenesis > rRNA biosynthesis > post-transcriptional rRNA modification > methylation > rRNA guanosine methyltransferase (RID2/Bud23/WBSCR22)
Chara braunii, MapMan bin assignment (PLAZA 5.0)

Identifier: 17.1.1.2.1.4
Parent bin: Protein biosynthesis > ribosome biogenesis > rRNA biosynthesis > post-transcriptional rRNA modification > methylation

Genes assigned to this bin (1):
- CBR_g3667
